Organism: Aegilops tauschii
Source: MapMan bin assignment (PLAZA 5.0)

UDP-N-acetylglucosamine O-acyltransferase (1):
AET3Gv20678900

UDP-3-O-acyl N-acetylglucosamine deacetylase (1):
AET4Gv20599700

UDP-3-O-(3-hydroxymyristoyl)glucosamine N-acyltransferase (1):
AET5Gv20860900

Synthase (1):
AET3Gv20687900

Tetra-acyl-disaccharide kinase (1):
AET2Gv20600600

3-deoxy-D-manno-octulosonic acid (Kdo) transferase (1):
AET3Gv20828800

MapMan bin: Lipid metabolism > lipid A biosynthesis
Identifier: 5.6
Parent bin: Lipid metabolism
Child terms with annotated genes: Lipid metabolism > lipid A biosynthesis > UDP-N-acetylglucosamine O-acyltransferase (LpxA) (1); Lipid metabolism > lipid A biosynthesis > UDP-3-O-acyl N-acetylglucosamine deacetylase (LpxC) (1); Lipid metabolism > lipid A biosynthesis > UDP-3-O-(3-hydroxymyristoyl)glucosamine N-acyltransferase (LpxD) (1); Lipid metabolism > lipid A biosynthesis > lipid-A-disaccharide synthase (LpxB) (1); Lipid metabolism > lipid A biosynthesis > tetra-acyl-disaccharide kinase (LpxK) (1); Lipid metabolism > lipid A biosynthesis > 3-deoxy-D-manno-octulosonic acid (Kdo) transferase (KdtA) (1)
